Organism: Cardamine hirsuta
Source: MapMan bin assignment (PLAZA 5.0)

Genes assigned to this bin (1):
- CARHR000180

MapMan bin: Protein modification > glycosylation > N-linked glycosylation > dolichol-phosphate-linked oligosaccharide precursor assembly > alpha-1,6 mannosyltransferase (ALG12)
Identifier: 18.1.1.4.6
Parent bin: Protein modification > glycosylation > N-linked glycosylation > dolichol-phosphate-linked oligosaccharide precursor assembly
